Organism: Oryza sativa ssp. indica
Source: MapMan bin assignment (PLAZA 5.0)

Genes assigned to this bin (1):
- OsR498G0100248000.01

MapMan bin: Enzyme classification > EC_1 oxidoreductases > EC_1.6 oxidoreductase acting on NADH or NADPH
Identifier: 50.1.6
Parent bin: Enzyme classification > EC_1 oxidoreductases
